Organism: Tepidimonas taiwanensis. Proteins placed by automatic annotation (unreviewed entries).

Other members. Genes: nasF (Ttaiw_00937, A0A554XAL8)

Pathway: siroheme biosynthesis (porphyrin-containing compound metabolism) in Tepidimonas taiwanensis.
